One subsystem of EMBL GEMs Thermobifida halotolerans YIM 90462, a genome-scale metabolic model of Thermobifida halotolerans YIM 90462: 7 reactions and 6 genes.
The model file names no subsystems; reactions are grouped by the subsystem or pathway that their identifiers have in BiGG, VMH, KEGG or MetaCyc, so a group may be only a fragment of its pathway.

reaction | equation | compartment | EC | gene rule | PMID
4 hydroxyphenylacetate 3 monooxygenase FADH2 | FADH2 + O2 + 4-Hydroxyphenylacetate -> FAD + H2O + 3-4-Dihydroxyphenylacetate | cytosol | 1.14.14.9 | WP_068688696.1 or WP_068690614.1 | -
3 4 dihydroxyphenylacetate 2 3 dioxygenase | O2 + 3-4-Dihydroxyphenylacetate -> H+ + 2-Hydroxy-5-carboxymethylmuconate-Semialdehyde | cytosol | 1.13.11.15 | - | -
4 carboxy 2 hydroxymuconate 6 semialdehyde dehydrogenase | H2O + NAD+ + 2-Hydroxy-5-carboxymethylmuconate-Semialdehyde -> 2 H+ + NADH + 5-Carboxymethyl-2-hydroxymuconate | cytosol | 1.2.1.60 | WP_068692382.1 | -
4 hydroxyphenylacetate 3 monooxygenase nadh | H+ + NADH + O2 + 4-Hydroxyphenylacetate -> H2O + NAD+ + 3-4-Dihydroxyphenylacetate | cytosol | 1.14.14.9 | WP_068688696.1 or WP_068690614.1 or WP_068691686.1 or (WP_068690614.1 and WP_068691686.1) | -
5 carboxy 2 oxohept 3 enedioate decarboxylation | H+ + 5-Carboxy-2-oxohept-3-enedioate -> CO2 + 2-Hydroxyhepta-2-4-dienedioate | cytosol | - | WP_068687625.1 or WP_068691799.1 | -
2hh24dd hydratase | H2O + 2-Hydroxyhepta-2-4-dienedioate -> 4-Hydroxy-2-ketopimelate | cytosol | - | - | -
4h2kpi Lyase | 4-Hydroxy-2-ketopimelate -> Pyruvate + Succinic semialdehyde | cytosol | 4.1.2.52 | - | -

Subsystem: 4 hydroxyphenylacetate catabolism